# Predicted complex ARV1-CD4-MDFIC
Organism: Homo sapiens
Complex Portal accession: CPX-17655

Components:
1. CD4 (T-cell surface glycoprotein CD4, UniProt P01730)
2. ARV1 (Protein ARV1, UniProt Q9H2C2)
3. MDFIC (MyoD family inhibitor domain-containing protein, UniProt Q9P1T7)

hu.MAP: huMAP3_12591.1
Evidence: machine learning method evidence used in automatic assertion (ECO:0008004)